Glycine biosynthesis in Streptococcus criceti HS-6

Class: Amino-acid biosynthesis. Proteins placed by automatic annotation (unreviewed entries).

Sub-pathway: glycine from L-serine
Step 1 of 1: glycine hydroxymethyltransferase (EC 2.1.2.1). Genes: glyA (STRCR_1613, G5JPG1)
  (6R)-5,10-methylene-5,6,7,8-tetrahydrofolate + glycine + H2O = (6S)-5,6,7,8-tetrahydrofolate + L-serine [RHEA:15481]
